Organism: Tripterygium wilfordii
Source: MapMan bin assignment (PLAZA 5.0)

Genes assigned to this bin (1):
- TWI60G1067

MapMan bin: Protein biosynthesis > organelle machinery > mitochondrial ribosome > large ribosomal subunit proteome > component mtRPL2-C-terminal
Identifier: 17.7.1.1.3
Parent bin: Protein biosynthesis > organelle machinery > mitochondrial ribosome > large ribosomal subunit proteome
